Hedgehog signaling pathway - Serinus canaria (common canary)
KEGG pathway scan04340
Organism: Serinus canaria (common canary) (Eukaryotes > Animals > Birds > Passeriformes)
The steps and any description are KEGG's general ones. This genome's genes are matched to them by orthology.
Class: Environmental Information Processing > Signal transduction

The Hedgehog (Hh) signaling pathway has numerous roles in the control of cell proliferation, tissue patterning, stem cell maintenance and development. The primary cilium is an important center for transduction of the Hedgehog signal in vertebrates. In Hh's absence, the Ptch receptor localizes to the cilium, where it inhibits Smo activation. Gli proteins are phosphorylated by PKA, CKI and GSK3B and partially degraded into truncated Gli repressor form (GliR) that suppresses Hh target gene transcription in the nucleus. In Hh's presence, Ptch disappears from the cilium, and activated Smo contributes to the translocation of the protein complex Gli, Sufu, Kif7 to ciliary tip, where Gli dissociates from the negative regulator Sufu. The production of Gli activator form (GliA) occurs and the increased nuclear accumulation of GliA results in activation transcription of Hh target genes.

## Interactions and regulation (reference wiring, genes placed by orthology)
* PTCH1/PTCH2 inhibits SMO.
* GPR161 activates 3',5'-Cyclic AMP.
* 3',5'-Cyclic AMP activates PRKACB.
* PRKACB binds CSNK1A1 group (CSNK1A1, CSNK1G1, CSNK1G3, CSNK1G2, CSNK1D, CSNK1E) and GSK3B.
* PRKACB activates GLI1/GLI2/GLI3 by phosphorylation.
* GLI1/GLI2/GLI3 binds SUFU and KIF7.
* IHH/DHH/SHH binds DISP1.
* HHATL inhibits HHAT.
* IQCE binds the complex of EFCAB7 + EVC/EVC2.
* The complex of ARRB1 + KIF3A activates GLI1/GLI2/GLI3.
* KIF3A binds ARRB1.
* ARRB1 binds GPR161.
* HHIP inhibits IHH/DHH/SHH.
* IHH/DHH/SHH activates PTCH1/PTCH2 and GAS1 group (GAS1, LRP2, BOC, CDON).
* PTCH1/PTCH2 binds GAS1 group.
* MGRN1 inhibits SMO.
* MOSMO inhibits SMO.
* EVC/EVC2 binds SMO.
* SMO inhibits PRKACB.
* SMO binds ARRB1.
* GRK3/GRK2 binds CSNK1A1 group.
* GRK3/GRK2 activates SMO.
* CSNK1A1 group activates SMO by phosphorylation.
* GLI1/GLI2/GLI3 represses expression of GLI1/GLI2/GLI3, PTCH1/PTCH2, HHIP, CCND1/CCND2 and BCL2.
* CUL1 binds BTRC/FBXW11.
* The complex of CUL1 + BTRC/FBXW11 ubiquitinates GLI1/GLI2/GLI3.
* SMURF1/SMURF2 ubiquitinates PTCH1/PTCH2.
* The complex of CUL3 + SPOPL/SPOP ubiquitinates SUFU.
* CUL3 binds SPOPL/SPOP.
* The complex of SPOPL/SPOP + CUL3 ubiquitinates GLI1/GLI2/GLI3.
* GLI1/GLI2/GLI3 induces expression of GLI1/GLI2/GLI3, PTCH1/PTCH2, HHIP, CCND1/CCND2 and BCL2.

## Genes
* GRK3 (103818288): beta-adrenergic receptor kinase 2 [K00910; EC 2.7.11.15]
* GRK2 (103822132): LOW QUALITY PROTEIN: beta-adrenergic receptor kinase 1 [K00910; EC 2.7.11.15]
* BCL2 (108964924): apoptosis regulator Bcl-2 isoform X2 [K02161]
* GSK3B (103827115): glycogen synthase kinase-3 beta isoform X1 [K03083; EC 2.7.11.26]
* CUL1 (103819366): cullin-1 isoform X1 [K03347]
* BTRC (103813867): F-box/WD repeat-containing protein 1A isoform X1 [K03362]
* FBXW11 (103823778): F-box/WD repeat-containing protein 11 isoform X1 [K03362]
* CUL3 (103815439): cullin 3 [K03869]
* PRKACB (103814927): cAMP-dependent protein kinase catalytic subunit beta isoform X1 [K04345; EC 2.7.11.11]
* ARRB1 (103820688): beta-arrestin-1 isoform X1 [K04439]
* CCND1 (103822217): G1/S-specific cyclin-D1 [K04503]
* SMURF1 (103817850): E3 ubiquitin-protein ligase SMURF1 isoform X1 [K04678; EC 2.3.2.26]
* SMURF2 (103819777): E3 ubiquitin-protein ligase SMURF2 [K04678; EC 2.3.2.26]
* PTCH1 (103822966): patched 1 [K06225]
* SMO (103825130): smoothened [K06226]
* SUFU (103813856): suppressor of fused [K06229]
* GLI3 (103819354): zinc finger protein GLI3 [K06230]
* HHIP (103826070): hedgehog interacting protein [K06231]
* GAS1 (115485127): growth arrest-specific 1 [K06232]
* LRP2 (103814414): low density lipoprotein-related protein 2 [K06233]
* GPR161 (103827067): G protein-coupled receptor 161 [K08439]
* CSNK1A1 (103817378): casein kinase 1, alpha [K08957; EC 2.7.11.1]
* CSNK1G1 (103815931): casein kinase 1, gamma [K08958; EC 2.7.11.1]
* CSNK1G3 (103821455): casein kinase 1, gamma [K08958; EC 2.7.11.1]
* CSNK1G2 (103821996): casein kinase 1, gamma [K08958; EC 2.7.11.1]
* CSNK1D (103819719): casein kinase I isoform X1 [K08959; EC 2.7.11.1]
* CSNK1E (103813259): casein kinase I [K08960; EC 2.7.11.1]
* CCND2 (103819603): G1/S-specific cyclin-D2 [K10151]
* KIF3A (103817465): kinesin-like protein KIF3A isoform X1 [K10394]
* SPOPL (103814269): speckle-type POZ protein [K10523]
* SPOP (103821807): speckle-type POZ protein [K10523]
* MGRN1 (103817758): E3 ubiquitin-protein ligase MGRN1 [K10604; EC 2.3.2.27]
* PTCH2 (103815168): patched 2 [K11101]
* SHH (103812722): sonic hedgehog protein [K11988]
* IHH (103814668): indian hedgehog protein [K11989]
* DHH (103824626): LOW QUALITY PROTEIN: desert hedgehog protein [K11990]
* GLI1 (103824629): zinc finger protein GLI1 [K16797]
* GLI2 (103814324): zinc finger protein GLI2 [K16798]
* KIF7 (103816067): kinesin-like protein KIF7 [K18806]
* EVC (103826133): ellis van creveld syndrome protein 1 [K19605]
* EVC2 (103824160): ellis van creveld syndrome protein 2 [K19608]
* BOC (103827081): brother of CDO [K20020]
* CDON (103822798): cell adhesion molecule-related/down-regulated by oncogenes [K20033]
* MOSMO (103817676): modulator of smoothened protein [K23663]
* EFCAB7 (103815069): EF-hand calcium-binding domain-containing protein 7 [K23852]
* IQCE (103817858): IQ domain-contaning protein E [K24677]
* HHAT (103821555): protein-cysteine N-palmitoyltransferase HHAT [K24678; EC 2.3.1.-]
* HHATL (103813048): protein-cysteine N-palmitoyltransferase HHAT-like protein [K24679]
* DISP1 (103822196): protein dispatched 1 [K24680]
* SCUBE2 (103827036): signal peptide, CUB and EGF-like domain-containing protein 2 [K24706]
